A KEGG organism pathway
Organism: Bradyrhizobium guangdongense (Prokaryotes > Bacteria > Alphaproteobacteria > Bradyrhizobium)
The steps and any description are KEGG's general ones. This genome's genes are matched to them by orthology.

Interactions and regulation (reference wiring, genes placed by orthology):
* X265_34710 [bjaI] is linked to X265_34715 [bjaR1] via N-(4-Coumaroyl)-L-homoserine lactone.
* X265_34715 [bjaR1] induces expression of X265_34710 [bjaI].
* X265_13355 [traI]/X265_36350 [traI]/X265_06165 [traI] is linked to X265_36355 [traR]/X265_13360 [traR]/X265_06170 [traR] via N-(3-Oxooctanoyl)homoserine lactone.
* X265_36355 [traR]/X265_13360 [traR]/X265_06170 [traR] induces expression of X265_13355 [traI]/X265_36350 [traI]/X265_06165 [traI] and trbB group (trbB, trbJ, trbL, trbG, X265_13300 [trbC], X265_36295 [trbC], X265_06110 [trbC], X265_13305 [trbD], X265_36300 [trbD], X265_06115 [trbD], X265_13310 [trbE], X265_36305 [trbE], X265_06120 [trbE], X265_13330 [trbF], X265_36325 [trbF], X265_06140 [trbF], X265_13340 [trbI], X265_36335 [trbI], X265_06150 [trbI]).
* X265_02475 [crp] group (X265_02475 [crp], X265_12605 [crp], X265_30565 [crp], X265_04995 [crp], X265_13885 [crp], X265_25080 [crp], X265_38675 [crp]) induces expression of X265_35325 [zur].

Genes:
* X265_19160: RNA-binding protein Hfq [K03666]
* X265_18505: 3-deoxy-7-phosphoheptulonate synthase [K01626; EC 2.5.1.54]
* X265_24425: 3-deoxy-7-phosphoheptulonate synthase class II [K01626; EC 2.5.1.54]
* X265_15425: PhzF family phenazine biosynthesis protein [K06998; EC 5.3.3.17]
* X265_09360: DNA-binding response regulator [K07667]
* X265_34710: autoinducer synthase [K18096; EC 2.3.1.228, 2.3.1.229, 2.3.1.-]
* X265_34715: LuxR family transcriptional regulator [K18098]
* X265_13355: conjugal transfer protein TraI [K22955; EC 2.3.1.184]
* X265_36350: conjugal transfer protein TraI [K22955; EC 2.3.1.184]
* X265_06165: conjugal transfer protein TraI [K22955; EC 2.3.1.184]
* X265_36355: LuxR family transcriptional regulator [K19732]
* X265_13360: LuxR family transcriptional regulator [K19732]
* X265_06170: LuxR family transcriptional regulator [K19732]
* trbB (X265_13295): P-type conjugative transfer ATPase TrbB [K20527; EC 7.4.2.8]
* trbB (X265_36290): P-type conjugative transfer ATPase TrbB [K20527; EC 7.4.2.8]
* trbB (X265_06105): P-type conjugative transfer ATPase TrbB [K20527; EC 7.4.2.8]
* X265_13300: conjugal transfer protein TrbC [K20528]
* X265_36295: conjugal transfer protein TrbC [K20528]
* X265_06110: conjugal transfer protein TrbC [K20528]
* X265_13305: conjugal transfer protein [K20529]
* X265_36300: conjugal transfer protein [K20529]
* X265_06115: conjugal transfer protein [K20529]
* X265_13310: conjugal transfer protein TrbE [K20530; EC 7.4.2.8]
* X265_36305: conjugal transfer protein TrbE [K20530; EC 7.4.2.8]
* X265_06120: conjugal transfer protein TrbE [K20530; EC 7.4.2.8]
* trbJ (X265_13315): P-type conjugative transfer protein TrbJ [K20266]
* trbJ (X265_36310): P-type conjugative transfer protein TrbJ [K20266]
* trbJ (X265_06125): P-type conjugative transfer protein TrbJ [K20266]
* trbL (X265_13325): P-type conjugative transfer protein TrbL [K07344]
* trbL (X265_36320): P-type conjugative transfer protein TrbL [K07344]
* trbL (X265_06135): P-type conjugative transfer protein TrbL [K07344]
* X265_13330: conjugal transfer protein TrbF [K20531]
* X265_36325: conjugal transfer protein TrbF [K20531]
* X265_06140: conjugal transfer protein TrbF [K20531]
* trbG (X265_13335): P-type conjugative transfer protein TrbG [K20532]
* trbG (X265_36330): P-type conjugative transfer protein TrbG [K20532]
* trbG (X265_06145): P-type conjugative transfer protein TrbG [K20532]
* X265_13340: conjugal transfer protein TraI [K20533]
* X265_36335: conjugal transfer protein TraI [K20533]
* X265_06150: conjugal transfer protein TraI [K20533]
* X265_09985: ABC transporter substrate-binding protein [K02055]
* X265_15460: ABC transporter substrate-binding protein [K02055]
* X265_07190: ABC transporter substrate-binding protein [K02055]
* X265_39485: hypothetical protein [K02055]
* X265_39490: hypothetical protein [K02055]
* X265_15800: ABC transporter substrate-binding protein [K02055]
* X265_39795: ABC transporter substrate-binding protein [K02055]
* X265_39495: ABC transporter permease [K02053]
* X265_09975: ABC transporter permease [K02053]
* X265_15470: ABC transporter permease [K02053]
* X265_07205: ABC transporter permease [K02053]
* X265_15790: ABC transporter permease [K02053]
* X265_39785: ABC transporter permease [K02053]
* X265_09980: ABC transporter permease [K02054]
* X265_15465: ABC transporter permease [K02054]
* X265_07200: ABC transporter permease [K02054]
* X265_15795: ABC transporter permease [K02054]
* X265_39790: ABC transporter permease [K02054]
* X265_15805: Fe3+/spermidine/putrescine ABC transporter ATP-binding protein [K02052]
* X265_09990: spermidine/putrescine ABC transporter ATP-binding protein [K02052]
* X265_15445: polyamine ABC transporter ATP-binding protein [K02052]
* X265_07195: ABC transporter ATP-binding protein [K02052]
* X265_39500: spermidine/putrescine ABC transporter ATP-binding protein [K02052]
* X265_11430: ABC transporter substrate-binding protein [K01999]
* X265_09970: ABC transporter permease [K01999]
* X265_38450: ABC transporter permease [K01999]
* X265_03195: ABC transporter permease [K01999]
* X265_12395: ABC transporter substrate-binding protein [K01999]
* X265_16820: ABC transporter permease [K01999]
* X265_16895: ABC transporter permease [K01999]
* X265_34735: amino acid ABC transporter substrate-binding protein [K01999]
* X265_34770: ABC transporter substrate-binding protein [K01999]
* X265_34785: ABC transporter permease [K01999]
* X265_35540: ABC transporter permease [K01999]
* X265_13860: branched-chain amino acid ABC transporter substrate-binding protein [K01999]
* X265_13910: ABC transporter substrate-binding protein [K01999]
* X265_06420: branched-chain amino acid ABC transporter substrate-binding protein [K01999]
* X265_10895: ABC transporter ATP-binding protein [K01999]
* X265_10930: ABC transporter substrate-binding protein [K01999]
* X265_10950: ABC transporter substrate-binding protein [K01999]
* X265_15255: branched-chain amino acid ABC transporter substrate-binding protein [K01999]
* X265_33295: branched-chain amino acid ABC transporter substrate-binding protein [K01999]
* X265_37945: ABC transporter substrate-binding protein [K01999]
* X265_08765: ABC transporter substrate-binding protein [K01999]
* X265_13450: branched-chain amino acid ABC transporter substrate-binding protein [K01999]
* X265_22320: ABC transporter permease [K01999]
* X265_29665: ABC transporter permease [K01999]
* X265_35055: ABC transporter permease [K01999]
* X265_27830: ABC transporter permease [K01999]
* X265_38315: ABC transporter permease [K01999]
* X265_09170: ABC transporter permease [K01999]
* X265_29850: branched-chain amino acid ABC transporter substrate-binding protein [K01999]
* X265_26340: amino acid ABC transporter substrate-binding protein [K01999]
* X265_24185: ABC transporter substrate-binding protein [K01999]
* X265_37685: ABC transporter substrate-binding protein [K01999]
* X265_06410: branched-chain amino acid ABC transporter substrate-binding protein [K01999]
* X265_18080: branched-chain amino acid ABC transporter substrate-binding protein [K01999]
* X265_33730: leucine-binding protein (LBP) [K01999]
* X265_08705: ABC transporter substrate-binding protein [K01999]
* X265_22325: adenine glycosylase [K01999]
* X265_22345: branched-chain amino acid ABC transporter substrate-binding protein [K01999]
* X265_06415: branched-chain amino acid ABC transporter substrate-binding protein [K01999]
* X265_35145: branched-chain amino acid ABC transporter substrate-binding protein [K01999]
* X265_35415: branched-chain amino acid ABC transporter substrate-binding protein [K01999]
* X265_11425: branched-chain amino acid ABC transporter permease [K01997]
* X265_16825: branched-chain amino acid ABC transporter permease [K01997]
* X265_34700: branched-chain amino acid ABC transporter permease [K01997]
* X265_34740: branched-chain amino acid ABC transporter permease [K01997]
* X265_08695: branched-chain amino acid ABC transporter permease [K01997]
* X265_35555: branched-chain amino acid ABC transporter permease [K01997]
* X265_13870: branched-chain amino acid ABC transporter permease [K01997]
* X265_13920: branched-chain amino acid ABC transporter permease [K01997]
* X265_06360: branched-chain amino acid ABC transporter permease [K01997]
* X265_06430: branched-chain amino acid ABC transporter permease [K01997]
* X265_10765: branched-chain amino acid ABC transporter permease [K01997]
* X265_10945: branched-chain amino acid ABC transporter permease [K01997]
* X265_15275: branched-chain amino acid ABC transporter permease LivH [K01997]
* X265_37940: branched-chain amino acid ABC transporter permease [K01997]
* X265_08770: ABC transporter permease [K01997]
* X265_13405: branched-chain amino acid ABC transporter permease [K01997]
* X265_33755: branched-chain amino acid ABC transporter permease [K01997]
* X265_29845: branched-chain amino acid ABC transporter permease [K01997]
* X265_26335: branched-chain amino acid ABC transporter permease [K01997]
* X265_24180: ABC transporter permease [K01997]
* X265_37690: branched-chain amino acid ABC transporter permease [K01997]
* X265_06355: metal-dependent hydrolase [K01995]
* X265_13410: branched-chain amino acid ABC transporter permease [K01998]
* X265_13865: branched-chain amino acid ABC transporter permease [K01998]
* X265_13925: branched-chain amino acid ABC transporter permease [K01998]
* X265_37695: branched-chain amino acid ABC transporter permease [K01998]
* X265_06425: branched-chain amino acid ABC transporter permease [K01998]
* X265_10770: branched-chain amino acid ABC transporter permease [K01998]
* X265_10940: branched-chain amino acid ABC transporter permease [K01998]
* X265_15270: branched-chain amino acid ABC transporter permease [K01998]
* X265_37935: branched-chain amino acid ABC transporter permease [K01998]
* X265_33750: branched-chain amino acid ABC transporter permease [K01998]
* X265_11420: branched-chain amino acid ABC transporter permease [K01998]
* X265_29840: branched-chain amino acid ABC transporter permease [K01998]
* X265_16830: branched-chain amino acid ABC transporter permease [K01998]
* X265_34695: branched-chain amino acid ABC transporter permease [K01998]
* X265_34745: branched-chain amino acid ABC transporter permease [K01998]
* X265_26330: branched-chain amino acid ABC transporter permease [K01998]
* X265_08690: branched-chain amino acid ABC transporter permease [K01998]
* X265_35560: branched-chain amino acid ABC transporter permease [K01998]
* X265_11415: ABC transporter ATP-binding protein [K01995]
* X265_16810: ABC transporter ATP-binding protein [K01995]
* X265_34690: ABC transporter ATP-binding protein [K01995]
* X265_34750: ABC transporter ATP-binding protein [K01995]
* X265_08685: ABC transporter ATP-binding protein [K01995]
* X265_35545: ABC transporter ATP-binding protein [K01995]
* X265_13880: ABC transporter ATP-binding protein [K01995]
* X265_13930: ABC transporter ATP-binding protein [K01995]
* livG (X265_06440): high-affinity branched-chain amino acid ABC transporter ATP-binding protein LivG [K01995]
* X265_10755: ABC transporter ATP-binding protein [K01995]
* X265_15265: ABC transporter ATP-binding protein [K01995]
* X265_37930: ABC transporter ATP-binding protein [K01995]
* X265_08775: ABC transporter ATP-binding protein [K01995]
* X265_13415: ABC transporter ATP-binding protein [K01995]
* X265_33745: ABC transporter ATP-binding protein [K01995]
* X265_29835: ABC transporter ATP-binding protein [K01995]
* X265_26325: ABC transporter ATP-binding protein [K01995]
* X265_24175: ABC transporter ATP-binding protein [K01995]
* X265_37700: ABC transporter ATP-binding protein [K01995]
* X265_08780: ABC transporter ATP-binding protein [K01996]
* livF (X265_13420): branched-chain amino acid ABC transporter ATP-binding protein [K01996]
* X265_13855: ABC transporter ATP-binding protein [K01996]
* X265_13935: ABC transporter ATP-binding protein [K01996]
* X265_24170: ABC transporter ATP-binding protein [K01996]
* X265_37705: ABC transporter ATP-binding protein [K01996]
* X265_06350: ABC transporter ATP-binding protein [K01996]
* X265_06435: ABC transporter ATP-binding protein [K01996]
* livF (X265_10760): branched-chain amino acid ABC transporter ATP-binding protein [K01996]
* X265_15260: ABC transporter ATP-binding protein [K01996]
* X265_37925: ABC transporter ATP-binding protein [K01996]
* X265_33740: ABC transporter ATP-binding protein [K01996]
* X265_11410: ABC transporter ATP-binding protein [K01996]
* X265_29830: ABC transporter ATP-binding protein [K01996]
* X265_16815: ABC transporter ATP-binding protein [K01996]
* X265_34685: ABC transporter ATP-binding protein [K01996]
* X265_34755: ABC transporter ATP-binding protein [K01996]
* X265_26320: ABC transporter ATP-binding protein [K01996]
* X265_35550: ABC transporter ATP-binding protein [K01996]
* X265_11435: hypothetical protein [K13075; EC 3.1.1.81]
* X265_21605: N-acyl homoserine lactonase family protein [K13075; EC 3.1.1.81]
* X265_05430: long-chain fatty acid--CoA ligase [K01897; EC 6.2.1.3]
* X265_05585: long-chain fatty acid--CoA ligase [K01897; EC 6.2.1.3]
* X265_13875: long-chain fatty acid--CoA ligase [K01897; EC 6.2.1.3]
* pimA (X265_06455): dicarboxylate--CoA ligase PimA [K01897; EC 6.2.1.3]
* X265_13445: long-chain fatty acid--CoA ligase [K01897; EC 6.2.1.3]
* X265_35075: acyl-CoA synthetase [K01897; EC 6.2.1.3]
* X265_36835: long-chain fatty acid--CoA ligase [K01897; EC 6.2.1.3]
* X265_33735: long-chain fatty acid--CoA ligase [K01897; EC 6.2.1.3]
* X265_26200: long-chain fatty acid--CoA ligase [K01897; EC 6.2.1.3]
* X265_06215: AMP-dependent synthetase [K01897; EC 6.2.1.3]
* X265_29505: two-component system response regulator [K13815]
* X265_02475: Crp/Fnr family transcriptional regulator [K10914]
* X265_12605: Crp/Fnr family transcriptional regulator [K10914]
* X265_30565: hypothetical protein [K10914]
* X265_04995: cyclic nucleotide-binding protein [K10914]
* X265_13885: Crp/Fnr family transcriptional regulator [K10914]
* X265_25080: Crp/Fnr family transcriptional regulator [K10914]
* X265_38675: cyclic nucleotide-binding domain-containing protein [K10914]
* X265_35325: transcriptional repressor [K09823]
* ribD (X265_21530): bifunctional diaminohydroxyphosphoribosylaminopyrimidine deaminase/5-amino-6-(5-phosphoribosylamino)uracil reductase RibD [K11752; EC 3.5.4.26, 1.1.1.193]
* X265_30060: EamA-like transporter family protein [K09936]
* X265_26665: efflux transporter periplasmic adaptor subunit [K18306]
* X265_26660: multidrug efflux protein [K18307]
* X265_18980: RND transporter [K18139]
* X265_24885: ABC transporter substrate-binding protein [K02035]
* X265_33840: ABC transporter substrate-binding protein [K02035]
* X265_34855: ABC transporter substrate-binding protein [K02035]
* X265_26575: ABC transporter substrate-binding protein [K02035]
* X265_26620: ABC transporter substrate-binding protein [K02035]
* X265_06255: ABC transporter substrate-binding protein [K02035]
* X265_36525: ABC transporter substrate-binding protein [K02035]
* X265_08720: peptide ABC transporter substrate-binding protein [K02035]
* X265_07175: ABC transporter substrate-binding protein [K02035]
* X265_26965: ABC transporter substrate-binding protein [K02035]
* X265_35080: peptide ABC transporter substrate-binding protein [K02035]
* X265_09660: peptide ABC transporter substrate-binding protein [K02035]
* X265_15665: ABC transporter substrate-binding protein [K02035]
* X265_24700: ABC transporter substrate-binding protein [K02035]
* X265_33705: ABC transporter substrate-binding protein [K02035]
* X265_21015: ABC transporter substrate-binding protein [K02035]
* X265_19535: ABC transporter substrate-binding protein [K02035]
* X265_19750: ABC transporter substrate-binding protein [K02035]
* X265_33155: peptide ABC transporter substrate-binding protein [K02035]
* X265_33700: ABC transporter substrate-binding protein [K02035]
* X265_21010: ABC transporter permease [K02033]
* X265_24905: ABC transporter permease [K02033]
* X265_33845: ABC transporter permease [K02033]
* X265_26580: ABC transporter permease [K02033]
* X265_26625: ABC transporter permease [K02033]
* X265_06265: ABC transporter permease [K02033]
* X265_36530: ABC transporter permease [K02033]
* X265_26960: ABC transporter permease [K02033]
* X265_19520: ABC transporter permease [K02033]
* X265_35085: ABC transporter permease [K02033]
* X265_09665: diguanylate cyclase [K02033]
* X265_15655: ABC transporter permease [K02033]
* X265_24695: ABC transporter permease [K02033]
* X265_33695: ABC transporter permease [K02033]
* X265_33150: ABC transporter permease [K02033]
* X265_34850: ABC transporter permease [K02033]
* X265_24900: ABC transporter permease [K02034]
* X265_34845: ABC transporter permease [K02034]
* X265_26585: ABC transporter permease [K02034]
* X265_26630: ABC transporter permease [K02034]
* X265_06260: ABC transporter permease [K02034]
* X265_36535: ABC transporter permease [K02034]
* X265_26955: ABC transporter permease [K02034]
* X265_19515: ABC transporter permease [K02034]
* X265_35090: ABC transporter permease [K02034]
* X265_09670: peptide ABC transporter permease [K02034]
* X265_15650: ABC transporter permease [K02034]
* X265_24690: ABC transporter permease [K02034]
* X265_33690: ABC transporter permease [K02034]
* X265_21005: ABC transporter permease [K02034]
* X265_33145: ABC transporter permease [K02034]
* X265_24895: ABC transporter ATP-binding protein [K02031]
* X265_33855: microcin ABC transporter ATP-binding protein [K02031]
* X265_34840: ABC transporter ATP-binding protein [K02031]
* X265_26590: methionine ABC transporter ATP-binding protein [K02031]
* dppD (X265_26610): dipeptide ABC transporter ATP-binding protein DppD [K02031]
* X265_36540: ABC transporter ATP-binding protein [K02031]
* X265_26950: ABC transporter ATP-binding protein [K02031]
* X265_35095: peptide ABC transporter ATP-binding protein [K02031]
* X265_09685: glutathione ABC transporter ATP-binding protein GsiA [K02031]
* X265_15645: microcin ABC transporter ATP-binding protein [K02031]
* X265_24685: peptide ABC transporter ATP-binding protein [K02031]
* dppD (X265_33665): dipeptide ABC transporter ATP-binding protein DppD [K02031]
* X265_21000: ABC transporter ATP-binding protein [K02031]
* oppD (X265_19530): ABC transporter ATP-binding protein [K02031]
* X265_33140: ABC transporter ATP-binding protein [K02031]
* X265_35100: peptide ABC transporter substrate-binding protein [K02032]
* X265_33135: peptide ABC transporter substrate-binding protein [K02032]
* X265_26615: peptide ABC transporter substrate-binding protein [K02032]
* X265_06245: ABC transporter ATP-binding protein [K02032]
* X265_20995: ABC transporter ATP-binding protein [K02032]
* X265_24890: peptide ABC transporter ATP-binding protein [K02032]
* X265_24680: peptide ABC transporter substrate-binding protein [K02032]
* X265_26595: ABC transporter ATP-binding protein [K02032]
* X265_04540: membrane protein insertase YidC [K03217]
* X265_22925: preprotein translocase subunit SecE [K03073]
* X265_20595: preprotein translocase subunit SecG [K03075]
* X265_22735: preprotein translocase subunit SecY [K03076]
* X265_22740: preprotein translocase subunit SecY [K03076]
* yajC (X265_20265): preprotein translocase subunit YajC [K03210]
* X265_02945: preprotein translocase subunit SecA [K03070; EC 7.4.2.8]
* X265_01900: signal recognition particle-docking protein FtsY [K03110]
* X265_01035: protein-export chaperone SecB [K03071]
* X265_01855: signal recognition particle protein [K03106; EC 3.6.5.4]

The pathway described above: Quorum sensing - Bradyrhizobium guangdongense
KEGG pathway bgq02024
Class: Cellular Processes > Cellular community - prokaryotes

Quorum sensing (QS) is a regulatory system that allows bacteria to share information about cell density and adjust gene expression accordingly. All QS bacteria produce and release chemical signal molecules called autoinducers (AIs) that increase in concentration as a function of cell density. The most commonly studied AIs belong to one of the following three categories: acylated homoserine lactones, also referred to as AI-1, used by Gram-negative bacteria; peptide signals, used by Gram-positive bacteria; and AI-2, used by both Gram-negative and Gram-positive bacteria. QS can be divided into at least 4 steps: production of AIs by the bacterial cell; release of AIs, either actively or passively, into the surrounding environment; recognition of AIs by specific receptors; and leading to changes in gene regulation once they exceed a threshold concentration. The processes controlled by QS include virulence, competence, conjugation, antibiotic production, motility, sporulation, and biofilm formation.
